Guanine degradation in Vreelandella andesensis

Class: Purine metabolism. Proteins placed by automatic annotation (unreviewed entries).

Sub-pathway: xanthine from guanine
Step 1 of 1: guanine deaminase (EC 3.5.4.3). Genes: guaD (ELY33_00635, A0A433KYZ5)
  guanine + H2O + H(+) = xanthine + NH4(+) [RHEA:14665]
